One subsystem of Path2Models BMID000000140760, a genome-scale metabolic model of Methanosaeta thermophila (strain DSM 6194 / PT): 10 reactions and 9 genes.
The model assigns no subsystems; reactions are grouped by the KEGG pathway of their KEGG reaction, so a group may be only a fragment of its pathway. Arrows are two-way because the pipeline did not curate directions.

reaction | equation | compartment | EC | gene rule | PMID
CDP-diacylglycerol:L-serine 3-phosphatidyltransferase | H(+) + CMP + 3-sn-phosphatidyl-L-serine <=> a CDP-diacylglycerol + L-serine | intracellular | 2.7.8.8 | pssA [Mthe_1331] or MetaCyc_GHKI_1370_MONOMER | -
CDP-diacylglycerol:sn-glycerol-3-phosphate 3-phosphatidyltransferase | H(+) + CMP + 3-(3-sn-phosphatidyl)-sn-glycerol 1-phosphate <=> a CDP-diacylglycerol + sn-glycerol 3-phosphate(2-) | intracellular | 2.7.8.5 | MTHE_RS01585 [Mthe_0310] | -
sn-Glycero-3-phosphoethanolamine glycerophosphohydrolase | H2O + sn-glycero-3-phosphoethanolamine zwitterion <=> H(+) + ethanolamine + sn-glycerol 3-phosphate(2-) | intracellular | 3.1.4.2, 3.1.4.46 | MTHE_RS00530 [Mthe_0101] | -
L-1-phosphatidylethanolamine:L-serine phosphatidyltransferase | ethanolamine + 3-sn-phosphatidyl-L-serine <=> sn-glycero-3-phosphoethanolamine zwitterion + L-serine | intracellular | 2.7.8.29 | MTHE_RS06940 [Mthe_1330] | -
Phsophatidyl-L-serine carboxy-lyase | H(+) + 3-sn-phosphatidyl-L-serine <=> CO(2) + sn-glycero-3-phosphoethanolamine zwitterion | intracellular | 4.1.1.65 | MTHE_RS06940 [Mthe_1330] or MetaCyc_GHKI_1369_MONOMER | -
sn-Glycero-3-phosphocholine glycerophosphohydrolase | H2O + L-alpha-glycerophosphocholine <=> H(+) + sn-glycerol 3-phosphate(2-) + choline | intracellular | 3.1.4.2, 3.1.4.46 | MTHE_RS00530 [Mthe_0101] | -
sn-Glycerol-1-phosphate:NADP 2-oxidoreductase | H(+) + NADPH + glycerone phosphate <=> sn-glycerol 1-phosphate(2-) + NADP(+) | intracellular | 1.1.1.261 | MetaCyc_GHKI_225_MONOMER | -
Geranylgeranyl diphosphate:sn-glyceryl phosphate geranylgeranyltransferase | diphosphate(3-) + sn-3-O-(geranylgeranyl)glycerol 1-phosphate(2-) <=> sn-glycerol 1-phosphate(2-) + Geranylgeranyl diphosphate | intracellular | 2.5.1.41 | MetaCyc_GHKI_262_MONOMER | -
Geranylgeranyl diphosphate:sn-3-O-(geranylgeranyl)glycerol 1-phosphate geranylgeranyltransferase | Geranylgeranyl diphosphate + sn-3-O-(geranylgeranyl)glycerol 1-phosphate(2-) <=> diphosphate(3-) + 2,3-bis-O-(geranylgeranyl)glycerol 1-phosphate(2-) | intracellular | 2.5.1.42 | MetaCyc_GHKI_1175_MONOMER | -
CTP:2,3-bis-O-(geranylgeranyl)-sn-glycerol-1-phosphate cytidylyltransferase | H(+) + diphosphate(3-) + CDP-2,3-bis-O-(geranylgeranyl)-sn-glycerol <=> H(+) + 2,3-bis-O-(geranylgeranyl)glycerol 1-phosphate(2-) + CTP(3-) | intracellular | 2.7.7.67 | - | -

Subsystem: Glycerophospholipid metabolism